# Histidine metabolism - Hirundo rustica (Barn swallow)
KEGG pathway hrt00340
Organism: Hirundo rustica (Barn swallow) (Eukaryotes > Animals > Birds > Passeriformes)
Projected from a reference pathway through KEGG orthologs, so not all of it need apply to this organism.
Class: Metabolism > Amino acid metabolism

Histidine degradation, histidine => N-formiminoglutamate => glutamate (module M00045, complete in this genome)
Step 1: L-Histidine => Urocanate. L-Histidine <=> Urocanate + Ammonia (R01168, EC 4.3.1.3). Catalysed by histidine ammonia-lyase: HAL (120751979).
Step 2: Urocanate => 4-Imidazolone-5-propanoate. 4-Imidazolone-5-propanoate <=> Urocanate + H2O (R02914, EC 4.2.1.49). Catalysed by urocanate hydratase: UROC1 (120758223).
Step 3: 4-Imidazolone-5-propanoate => N-Formimino-L-glutamate. 4-Imidazolone-5-propanoate + H2O <=> N-Formimino-L-glutamate (R02288, EC 3.5.2.7). Catalysed by imidazolonepropionase: AMDHD1 (120751914).
Step 4: N-Formimino-L-glutamate => N-Formyl-L-glutamate. Reaction R02286. No gene is listed for this step.
Step 5: N-Formyl-L-glutamate => L-Glutamate. Reaction R00525. No gene is listed for this step.
* Alternative to steps 4-5: N-Formimino-L-glutamate <=> L-Glutamate. 5-Formiminotetrahydrofolate + L-Glutamate <=> Tetrahydrofolate + N-Formimino-L-glutamate (R02287, EC 2.1.2.5). Catalysed by glutamate formiminotransferase / formiminotetrahydrofolate cyclodeaminase: FTCD (120755162).

Further reactions
* N(pi)-Methyl-L-histidine => beta-Alanyl-N(pi)-methyl-L-histidine. ATP + N(pi)-Methyl-L-histidine + beta-Alanine <=> ADP + Orthophosphate + beta-Alanyl-N(pi)-methyl-L-histidine (R03286, EC 6.3.2.11). Catalysed by carnosine synthase: CARNS1 (120754252).
* beta-Alanyl-N(pi)-methyl-L-histidine => N(pi)-Methyl-L-histidine. beta-Alanyl-N(pi)-methyl-L-histidine + H2O <=> beta-Alanine + N(pi)-Methyl-L-histidine (R03288, EC 3.4.13.20). Catalysed by beta-Ala-His dipeptidase: CNDP1 (120754069).
* Imidazole-4-acetaldehyde => Imidazole-4-acetate. Imidazole-4-acetaldehyde + NAD+ + H2O <=> Imidazole-4-acetate + NADH + H+ (R04065, EC 1.2.1.3). Catalysed by aldehyde dehydrogenase (NAD+): 120747722, ALDH16A1 (120747732), ALDH2 (120760458), 120761267, 120761366; aldehyde dehydrogenase family 9 member A1: ALDH9A1 (120756289); aldehyde dehydrogenase family 7 member A1: ALDH7A1 (120765812).
* N-Formyl-L-aspartate => L-Aspartate. N-Formyl-L-aspartate + H2O <=> Formate + L-Aspartate (R00526, EC 3.5.1.15). Catalysed by aspartoacylase: ASPA (120761346).
* L-Histidine => Carnosine. ATP + L-Histidine + beta-Alanine <=> ADP + Orthophosphate + Carnosine (R01164, EC 6.3.2.11). Catalysed by carnosine synthase: CARNS1.
* Carnosine => L-Histidine. Carnosine + H2O <=> beta-Alanine + L-Histidine (R01166, EC 3.4.13.18, 3.4.13.20). Catalysed by beta-Ala-His dipeptidase: CNDP1; cytosolic nonspecific dipeptidase: CNDP2 (120754188).
* L-Histidine => Histamine. L-Histidine <=> Histamine + CO2 (R01167, EC 4.1.1.22). Catalysed by histidine decarboxylase: HDC (120758709).
* Histamine => N-Methylhistamine. S-Adenosyl-L-methionine + Histamine <=> S-Adenosyl-L-homocysteine + N-Methylhistamine (R02155, EC 2.1.1.8). Catalysed by histamine N-methyltransferase: 120755398.
* N-Methylhistamine => Methylimidazole acetaldehyde. N-Methylhistamine + H2O + Oxygen <=> Methylimidazole acetaldehyde + Ammonia + Hydrogen peroxide (R04674, EC 1.4.3.4). Catalysed by monoamine oxidase: 120748542, 120749037.
* Methylimidazole acetaldehyde => Methylimidazoleacetic acid. Methylimidazole acetaldehyde + NAD+ + H2O <=> Methylimidazoleacetic acid + NADH + H+ (R04996, EC 1.2.1.5). Catalysed by aldehyde dehydrogenase (NAD(P)+): 120753715, 120753724.
* Carnosine => beta-Alanyl-N(pi)-methyl-L-histidine. S-Adenosyl-L-methionine + Carnosine <=> S-Adenosyl-L-homocysteine + beta-Alanyl-N(pi)-methyl-L-histidine (R02144, EC 2.1.1.22). Catalysed by carnosine N-methyltransferase: CARNMT1 (120765034); carnosine N-methyltransferase: 120755416.

Compounds on the reference map, across all species
L-Glutamate; 2-Oxoglutarate; L-Aspartate; 5-Phospho-alpha-D-ribose 1-diphosphate; L-Histidine; Carnosine; Histamine; N-Formimino-L-glutamate; Urocanate; L-Histidinol; N-Formyl-L-aspartate; N-Formyl-L-glutamate; L-Histidinol phosphate; N(pi)-Methyl-L-histidine; beta-Alanyl-N(pi)-methyl-L-histidine; 3-(Imidazol-4-yl)-2-oxopropyl phosphate; L-Histidinal; 1-(5-Phospho-D-ribosyl)-ATP; Phosphoribosyl-AMP; Imidazole-4-acetate; Imidazol-5-yl-pyruvate; N-Formimino-L-aspartate; 4-Imidazolone-5-propanoate; 1-(5-Phosphoribosyl)imidazole-4-acetate; D-erythro-1-(Imidazol-4-yl)glycerol 3-phosphate; 1-(5'-Phosphoribosyl)-5-amino-4-imidazolecarboxamide; 5-(5-Phospho-D-ribosylaminoformimino)-1-(5-phosphoribosyl)-imidazole-4-carboxamide; N-(5'-Phospho-D-1'-ribulosylformimino)-5-amino-1-(5''-phospho-D-ribosyl)-4-imidazolecarboxamide; N-Methylhistamine; Imidazole-4-acetaldehyde; (1-Ribosylimidazole)-4-acetate; 4-Imidazolone-5-acetate; 4-(beta-Acetylaminoethyl)imidazole; Hydantoin-5-propionate; Imidazole lactate; Ergothioneine; Thiourocanic acid; 4-Oxoglutaramate; Hercynine; Methylimidazole acetaldehyde; Methylimidazoleacetic acid; N-Carbamyl-L-glutamate; Isoglutamine; Formylisoglutamine; Dihydrourocanate; S-(Hercyn-2-yl)-L-cysteine S-oxide; gamma-L-Glutamyl-S-(hercyn-2-yl)-L-cysteine S-oxide

Modules complete in this genome
* Histidine degradation, histidine => N-formiminoglutamate => glutamate (M00045)

Related pathways
* Pentose phosphate pathway; Purine metabolism; Alanine, aspartate and glutamate metabolism
